A KEGG organism pathway
Organism: Rhodococcus erythropolis CCM2595 (Prokaryotes > Bacteria > Actinomycetota > Rhodococcus)
Derived from the reference map by orthology, which does not show that the pathway is active here.

[Reaction sequence 1]
1. Acetyl-CoA + Oxaloacetate <=> Citrate. Citrate + CoA <=> Acetyl-CoA + H2O + Oxaloacetate (R00351, EC 2.3.3.1, 2.3.3.5). Catalysed by citrate synthase: gltA (O5Y_21750), O5Y_21770, O5Y_23860.
2. Citrate <=> Isocitrate. Citrate <=> cis-Aconitate + H2O (R01325, EC 4.2.1.3). Catalysed by aconitate hydratase: O5Y_14060. Then: Isocitrate <=> cis-Aconitate + H2O (R01900, EC 4.2.1.3). Catalysed by aconitate hydratase: O5Y_14060. Alternatively: Citrate <=> Isocitrate (R01324, EC 4.2.1.3). Catalysed by aconitate hydratase: O5Y_14060.
3. Isocitrate => 2-Oxoglutarate. Isocitrate + NADP+ <=> Oxalosuccinate + NADPH + H+ (R01899, EC 1.1.1.42). Catalysed by isocitrate dehydrogenase: O5Y_09630. Then: Oxalosuccinate <=> 2-Oxoglutarate + CO2 (R00268, EC 1.1.1.42). Catalysed by isocitrate dehydrogenase: O5Y_09630. Alternatively: Isocitrate + NADP+ <=> 2-Oxoglutarate + CO2 + NADPH + H+ (R00267, EC 1.1.1.42). Catalysed by isocitrate dehydrogenase: O5Y_09630.
4. 2-Oxoglutarate + Enzyme N6-(lipoyl)lysine => [Dihydrolipoyllysine-residue succinyltransferase] S-succinyldihydrolipoyllysine. 2-Oxoglutarate + Thiamin diphosphate <=> 3-Carboxy-1-hydroxypropyl-ThPP + CO2 (R00621, EC 1.2.4.2). Catalysed by multifunctional 2-oxoglutarate metabolism enzyme: kgd (O5Y_19250). Then: 3-Carboxy-1-hydroxypropyl-ThPP + Enzyme N6-(lipoyl)lysine <=> [Dihydrolipoyllysine-residue succinyltransferase] S-succinyldihydrolipoyllysine + Thiamin diphosphate (R03316, EC 1.2.4.2). Catalysed by multifunctional 2-oxoglutarate metabolism enzyme: kgd. Alternatively: 2-Oxoglutarate + Enzyme N6-(lipoyl)lysine <=> [Dihydrolipoyllysine-residue succinyltransferase] S-succinyldihydrolipoyllysine + CO2 (R01700, EC 1.2.4.2). Catalysed by multifunctional 2-oxoglutarate metabolism enzyme: kgd.
5. [Dihydrolipoyllysine-residue succinyltransferase] S-succinyldihydrolipoyllysine <=> Succinyl-CoA + Enzyme N6-(dihydrolipoyl)lysine. Succinyl-CoA + Enzyme N6-(dihydrolipoyl)lysine <=> CoA + [Dihydrolipoyllysine-residue succinyltransferase] S-succinyldihydrolipoyllysine (R02570, EC 2.3.1.61). Catalysed by multifunctional 2-oxoglutarate metabolism enzyme: kgd.
6. Enzyme N6-(dihydrolipoyl)lysine <=> Enzyme N6-(lipoyl)lysine. Enzyme N6-(dihydrolipoyl)lysine + NAD+ <=> Enzyme N6-(lipoyl)lysine + NADH + H+ (R07618, EC 1.8.1.4). Catalysed by dihydrolipoyl dehydrogenase: O5Y_07310, O5Y_21660, O5Y_28675.
7. Succinyl-CoA <=> Succinate. ATP + Succinate + CoA <=> ADP + Orthophosphate + Succinyl-CoA (R00405, EC 6.2.1.5). Catalysed by succinyl-CoA synthetase alpha subunit: O5Y_20795; succinyl-CoA synthetase beta subunit: sucC (O5Y_20800). Alternatively: Succinyl-CoA + Acetate <=> Acetyl-CoA + Succinate (R10343, EC 2.8.3.18). Catalysed by succinyl-CoA:acetate CoA-transferase: O5Y_26725.
8. Succinate <=> Fumarate. Quinone + Succinate <=> Hydroquinone + Fumarate (R02164, EC 1.3.5.1). Catalysed by succinate dehydrogenase flavoprotein subunit: sdhA1 (O5Y_09820), sdhA2 (O5Y_26365); succinate dehydrogenase iron-sulfur subunit: sdhB (O5Y_09815), O5Y_26370; succinate dehydrogenase cytochrome b subunit: O5Y_09830, O5Y_26360; succinate dehydrogenase membrane anchor subunit: O5Y_09825.
9. Fumarate <=> (S)-Malate. (S)-Malate <=> Fumarate + H2O (R01082, EC 4.2.1.2). Catalysed by fumarate hydratase, class I: O5Y_19695; fumarate hydratase, class II: fumC (O5Y_19840).
10. (S)-Malate => Oxaloacetate. (S)-Malate + NAD+ <=> Oxaloacetate + NADH + H+ (R00342, EC 1.1.1.37). Catalysed by malate dehydrogenase: O5Y_13405. Alternatively: (S)-Malate + Quinone <=> Oxaloacetate + Hydroquinone (R00361, EC 1.1.5.4). Catalysed by malate dehydrogenase (quinone): O5Y_11945.

[Reaction sequence 2]
1. Pyruvate + Thiamin diphosphate => 2-(alpha-Hydroxyethyl)thiamine diphosphate. Pyruvate + Thiamin diphosphate <=> 2-(alpha-Hydroxyethyl)thiamine diphosphate + CO2 (R00014, EC 1.2.4.1). Catalysed by pyruvate dehydrogenase E1 component: O5Y_00315, aceE (O5Y_16875).
2. 2-(alpha-Hydroxyethyl)thiamine diphosphate + Enzyme N6-(lipoyl)lysine <=> [Dihydrolipoyllysine-residue acetyltransferase] S-acetyldihydrolipoyllysine + Thiamin diphosphate (R03270, EC 1.2.4.1). Catalysed by pyruvate dehydrogenase E1 component: O5Y_00315, aceE.
3. [Dihydrolipoyllysine-residue acetyltransferase] S-acetyldihydrolipoyllysine <=> Acetyl-CoA + Enzyme N6-(dihydrolipoyl)lysine. Acetyl-CoA + Enzyme N6-(dihydrolipoyl)lysine <=> CoA + [Dihydrolipoyllysine-residue acetyltransferase] S-acetyldihydrolipoyllysine (R02569, EC 2.3.1.12). Catalysed by pyruvate dehydrogenase E2 component (dihydrolipoyllysine-residue acetyltransferase): O5Y_16590, O5Y_21665.
  Alternative to steps 1-3: Pyruvate => Acetyl-CoA. Pyruvate + CoA + NAD+ <=> Acetyl-CoA + CO2 + NADH + H+ (R00209, EC 1.2.1.104). Catalysed by pyruvate dehydrogenase E1 component: O5Y_00315, aceE; dihydrolipoyl dehydrogenase: O5Y_07310, O5Y_21660, O5Y_28675; pyruvate dehydrogenase E2 component (dihydrolipoyllysine-residue acetyltransferase): O5Y_16590, O5Y_21665.
4. Enzyme N6-(dihydrolipoyl)lysine <=> Enzyme N6-(lipoyl)lysine. Reaction R07618 (O5Y_07310, O5Y_21660, O5Y_28675), as in step 6 of reaction sequence 1.

[Further reactions]
  Oxaloacetate => Phosphoenolpyruvate. GTP + Oxaloacetate <=> GDP + Phosphoenolpyruvate + CO2 (R00431, EC 4.1.1.32). Catalysed by phosphoenolpyruvate carboxykinase (GTP): O5Y_04925.
  Oxaloacetate => Phosphoenolpyruvate. ITP + Oxaloacetate <=> IDP + Phosphoenolpyruvate + CO2 (R00726, EC 4.1.1.32). Catalysed by phosphoenolpyruvate carboxykinase (GTP): O5Y_04925.
  Pyruvate => Oxaloacetate. ATP + Pyruvate + HCO3- <=> ADP + Orthophosphate + Oxaloacetate (R00344, EC 6.4.1.1). Catalysed by pyruvate carboxylase: O5Y_11390, O5Y_23855.

Name of this pathway: Citrate cycle (TCA cycle) - Rhodococcus erythropolis CCM2595
KEGG pathway rey00020
Class: Metabolism > Carbohydrate metabolism

[Modules complete in this genome]
  Citrate cycle, first carbon oxidation, oxaloacetate => 2-oxoglutarate (M00010)
  Citrate cycle, second carbon oxidation, 2-oxoglutarate => oxaloacetate (M00011)
  Gluconeogenesis, oxaloacetate => fructose-6P (M00003)
  Citrate cycle (TCA cycle, Krebs cycle) (M00009)
  Pyruvate oxidation, pyruvate => acetyl-CoA (M00307)
  Methylcitrate cycle (M00982)
